Proteasomal Pup-dependent pathway in Arthrobacter livingstonensis

Class: Protein degradation. Proteins placed by automatic annotation (unreviewed entries).

Other members. Genes: prcA (CVV68_14815, A0A2V5L4L0), pup (CVV68_14805, A0A2V5L548), pafA (CVV68_14820, A0A2V5LHS5), prcB (CVV68_14810, A0A2V5LW03)
